Amino sugar and nucleotide sugar metabolism in Rickettsia massiliae (strain Mtu5)
Subsystem of Path2Models BMID000000141679, a genome-scale metabolic model of Rickettsia massiliae (strain Mtu5). It holds 10 reactions and 13 genes.
The model assigns no subsystems; reactions are grouped by the KEGG pathway of their KEGG reaction, so a group may be only a fragment of its pathway. Arrows are two-way because the pipeline did not curate directions.

1. D-mannose 6-phosphate 1,6-phosphomutase (MNXR4351_i), EC 5.4.2.8
   alpha-D-mannose 1-phosphate(2-) ⇌ D-mannopyranose 6-phosphate(2-)  (intracellular)
   Genes: RMA_0664 or MetaCyc_GJD3_673_MONOMER

2. UTP:N-acetyl-alpha-D-glucosamine-1-phosphate uridylyltransferase (MNXR5200_i), EC 2.7.7.23
   H(+) + diphosphate(3-) + UDP-N-acetyl-alpha-D-glucosamine(2-) ⇌ H(+) + UTP (3-) + N-acetyl-alpha-D-glucosamine 1-phosphate(2-)  (intracellular)
   Genes: RMA_0774 or MetaCyc_GJD3_787_MONOMER

3. UDP-N-acetyl-D-glucosamine 2-epimerase (MNXR55977_i), EC 3.2.1.-, 3.2.1.183, 5.1.3.14
   H2O + UDP-N-acetyl-alpha-D-glucosamine(2-) ⇌ H(+) + UDP + N-acetyl-alpha-D-mannosamine  (intracellular)
   Genes: RMA_0475 or MetaCyc_GJD3_480_MONOMER

4. UDP-N-acetyl-D-glucosamine 2-epimerase (MNXR55976_i), EC 5.1.3.14
   UDP-N-acetyl-alpha-D-glucosamine(2-) ⇌ UDP-N-acetyl-alpha-D-mannosamine  (intracellular)
   Genes: RMA_0475 or MetaCyc_GJD3_480_MONOMER

5. Phosphoenolpyruvate:UDP-N-acetyl-D-glucosamine 1-carboxyvinyl-transferase (MNXR55980_i), EC 2.5.1.7
   UDP-N-acetyl-alpha-D-glucosamine(2-) + phosphoenolpyruvate ⇌ UDP-N-acetyl-3-O-(1-carboxylatovinyl)-alpha-D-glucosamine + phosphate  (intracellular)
   Genes: RMA_0916 or MetaCyc_GJD3_934_MONOMER

6. UDP-N-acetylmuramate:NADP+ oxidoreductase (MNXR56251_i), EC 1.1.1.158
   H(+) + NADH(2-) + UDP-N-acetyl-3-O-(1-carboxylatovinyl)-alpha-D-glucosamine ⇌ UDP-N-acetyl-alpha-D-muramate + NAD(+)  (intracellular)
   Genes: RMA_0340

7. UDP-glucose:NAD+ 6-oxidoreductase (MNXR24865_i), EC 1.1.1.22
   H2O + UDP-D-glucose(2-) + 2 NAD(+) ⇌ 3 H(+) + 2 NADH(2-) + UDP-alpha-D-glucuronate(3-)  (intracellular)
   Genes: RMA_1229 or MetaCyc_GJD3_1258_MONOMER

8. UDP-N-acetylmuramate:NADP+ oxidoreductase (MNXR55988_i), EC 1.1.1.158
   H(+) + UDP-N-acetyl-3-O-(1-carboxylatovinyl)-alpha-D-glucosamine + NADPH ⇌ NADP(+) + UDP-N-acetyl-alpha-D-muramate  (intracellular)
   Genes: RMA_0340 or MetaCyc_GJD3_344_MONOMER

9. UDP-glucose:alpha-D-galactose-1-phosphate uridylyltransferase (MNXR56013_i), EC 2.7.7.12
   alpha-D-galactose 1-phosphate(2-) + UDP-D-glucose(2-) ⇌ alpha-D-glucose 1-phosphate(2-) + UDP-alpha-D-galactose  (intracellular)

10. UDP-glucose 4-epimerase (MNXR55998_i), EC 5.1.3.2
   UDP-D-glucose(2-) ⇌ UDP-alpha-D-galactose  (intracellular)
   Genes: MetaCyc_GJD3_479_MONOMER

Genes: RMA_0664, MetaCyc_GJD3_673_MONOMER, RMA_1229, MetaCyc_GJD3_1258_MONOMER, RMA_0774, MetaCyc_GJD3_787_MONOMER, RMA_0475, MetaCyc_GJD3_480_MONOMER, RMA_0916, MetaCyc_GJD3_934_MONOMER, RMA_0340, MetaCyc_GJD3_344_MONOMER, MetaCyc_GJD3_479_MONOMER